# Carbon fixation pathways in prokaryotes - Paenibacillus polygoni
KEGG pathway ppog00720
Organism: Paenibacillus polygoni (Prokaryotes > Bacteria > Bacilli > Paenibacillus)
Derived from the reference map by orthology, which does not show that the pathway is active here.
Class: Metabolism > Energy metabolism

Phosphate acetyltransferase-acetate kinase pathway, acetyl-CoA => acetate (module M00579, complete in this genome)
Step 1: Acetyl-CoA <=> Acetyl phosphate. Acetyl-CoA + Orthophosphate <=> CoA + Acetyl phosphate (R00230, EC 2.3.1.8). Catalysed by putative phosphotransacetylase: QPK24_09325.
Step 2: Acetyl phosphate <=> Acetate. ATP + Acetate <=> ADP + Acetyl phosphate (R00315, EC 2.7.2.1). Catalysed by acetate kinase: QPK24_16035.

Reductive citrate cycle (Arnon-Buchanan cycle) (module M00173, partly present)
Step 1: Acetyl-CoA => Pyruvate. 2 Reduced ferredoxin + Acetyl-CoA + CO2 + 2 H+ <=> 2 Oxidized ferredoxin + Pyruvate + CoA (R01196, EC 1.2.7.1). Catalysed by pyruvate ferredoxin oxidoreductase alpha subunit: QPK24_03390; pyruvate ferredoxin oxidoreductase gamma subunit: QPK24_03385.
Step 2: Pyruvate => Phosphoenolpyruvate. ATP + Pyruvate + Orthophosphate <=> AMP + Phosphoenolpyruvate + Diphosphate (R00206, EC 2.7.9.1). Catalysed by pyruvate, orthophosphate dikinase: ppdK (QPK24_10095).
Step 3: Phosphoenolpyruvate => Oxaloacetate. Orthophosphate + Oxaloacetate <=> H2O + Phosphoenolpyruvate + CO2 (R00345, EC 4.1.1.31). Catalysed by phosphoenolpyruvate carboxylase: ppc (QPK24_20870).
Step 4: Oxaloacetate => (S)-Malate. (S)-Malate + NAD+ <=> Oxaloacetate + NADH + H+ (R00342, EC 1.1.1.37). Catalysed by malate dehydrogenase: mdh (QPK24_07675).
Step 5: (S)-Malate <=> Fumarate. (S)-Malate <=> Fumarate + H2O (R01082, EC 4.2.1.2). Catalysed by fumarate hydratase, class II: fumC (QPK24_15090).
Step 6: Fumarate <=> Succinate. Quinone + Succinate <=> Hydroquinone + Fumarate (R02164, EC 1.3.5.1). Catalysed by succinate dehydrogenase flavoprotein subunit: sdhA (QPK24_19780); succinate dehydrogenase iron-sulfur subunit: sdhB (QPK24_19775); succinate dehydrogenase cytochrome b subunit: QPK24_19785.
Step 7: Succinate => Succinyl-CoA. ATP + Succinate + CoA <=> ADP + Orthophosphate + Succinyl-CoA (R00405, EC 6.2.1.5). Catalysed by succinyl-CoA synthetase alpha subunit: sucD (QPK24_08870); succinyl-CoA synthetase beta subunit: sucC (QPK24_08865).
Step 8: Succinyl-CoA => 2-Oxoglutarate. Reaction R01197. No gene is listed for this step.
Step 9: 2-Oxoglutarate => Isocitrate. Isocitrate + NADP+ <=> 2-Oxoglutarate + CO2 + NADPH + H+ (R00267, EC 1.1.1.42). Catalysed by isocitrate dehydrogenase: icd (QPK24_07670).
Step 10: Isocitrate => cis-Aconitate. Isocitrate <=> cis-Aconitate + H2O (R01900, EC 4.2.1.3). Catalysed by aconitate hydratase A / 2-methylisocitrate dehydratase: acnA (QPK24_02885).
Step 11: cis-Aconitate => Citrate. Citrate <=> cis-Aconitate + H2O (R01325, EC 4.2.1.3). Catalysed by aconitate hydratase A / 2-methylisocitrate dehydratase: acnA.
Step 12: Citrate => (3S)-Citryl-CoA. Reaction R01322. No gene is listed for this step.
Step 13: (3S)-Citryl-CoA => Oxaloacetate + Acetyl-CoA. Reaction R00354. No gene is listed for this step.

Further reactions
  Acetyl-CoA => Malonyl-CoA. ATP + Acetyl-CoA + HCO3- <=> ADP + Orthophosphate + Malonyl-CoA (R00742, EC 6.4.1.2). Catalysed by acetyl-CoA carboxylase, biotin carboxylase subunit: accC (QPK24_16750); acetyl-CoA carboxylase carboxyl transferase subunit alpha: QPK24_07645; acetyl-CoA carboxylase carboxyl transferase subunit beta: accD (QPK24_07640); acetyl-CoA carboxylase biotin carboxyl carrier protein: accB (QPK24_16755).
  Acetoacetyl-CoA => Acetyl-CoA. 2 Acetyl-CoA <=> CoA + Acetoacetyl-CoA (R00238, EC 2.3.1.9). Catalysed by acetyl-CoA C-acetyltransferase: QPK24_13835.
  Formate + Tetrahydrofolate => 10-Formyltetrahydrofolate. Tetrahydrofolate + Formate + ATP <=> ADP + Orthophosphate + 10-Formyltetrahydrofolate (R00943, EC 6.3.4.3). Catalysed by formate--tetrahydrofolate ligase: QPK24_03395.
  10-Formyltetrahydrofolate => 5,10-Methenyltetrahydrofolate. 5,10-Methenyltetrahydrofolate + H2O <=> 10-Formyltetrahydrofolate + H+ (R01655, EC 3.5.4.9). Catalysed by methylenetetrahydrofolate dehydrogenase (NADP+) / methenyltetrahydrofolate cyclohydrolase: folD (QPK24_16725).
  5,10-Methenyltetrahydrofolate => 5,10-Methylenetetrahydrofolate. 5,10-Methylenetetrahydrofolate + NADP+ <=> 5,10-Methenyltetrahydrofolate + NADPH (R01220, EC 1.5.1.5). Catalysed by methylenetetrahydrofolate dehydrogenase (NADP+) / methenyltetrahydrofolate cyclohydrolase: folD.
  Acetate => Acetyl-CoA. ATP + Acetate + CoA <=> AMP + Diphosphate + Acetyl-CoA (R00235, EC 6.2.1.1). Catalysed by acetyl-CoA synthetase: QPK24_04105, acsA (QPK24_17400).

Modules complete in this genome
  Phosphate acetyltransferase-acetate kinase pathway, acetyl-CoA => acetate (M00579)
